# Chromatin organisation > DNA methylation > ROS1-mediated DNA demethylation

Organism: Glycine max
Source: MapMan bin assignment (PLAZA 5.0)

Chromatin organisation > DNA methylation > ROS1-mediated DNA demethylation > methylcytosine-specific DNA glycosylase (ROS1) (5):
LOC100779756 LOC100788292 LOC100787368 LOC100806794 LOC100783992

Chromatin organisation > DNA methylation > ROS1-mediated DNA demethylation > ROS1-recruitment complex (13):
LOC100796806, Glyma.18G096800, LOC100795889, LOC100785823, LOC100775406, LOC100795916, LOC100777440, LOC100786407, LOC100798030, LOC100804780, LOC100779601, LOC100793052, LOC100775950

Chromatin organisation > DNA methylation > ROS1-mediated DNA demethylation > regulatory factor (MEM1) (2):
- LOC100799942 (uncharacterized LOC100799942)
- LOC100804992 (uncharacterized LOC100804992)

Identifier: 12.5.3
Parent bin: Chromatin organisation > DNA methylation
Child terms with annotated genes: Chromatin organisation > DNA methylation > ROS1-mediated DNA demethylation > methylcytosine-specific DNA glycosylase (ROS1) (5); Chromatin organisation > DNA methylation > ROS1-mediated DNA demethylation > ROS1-recruitment complex (13); Chromatin organisation > DNA methylation > ROS1-mediated DNA demethylation > regulatory factor (MEM1) (2)
